AMFR
Organism: Gallus gallus

Ligands in cell-cell communication lists:
- GPI: listed by ConnectomeDB2025; inferred from the human pair; PMID 12527360, 16563432